Cell Envelope Biosynthesis in Acidisphaera rubrifaciens HS AP3
Subsystem of EMBL GEMs Acidisphaera rubrifaciens HS AP3, a genome-scale metabolic model of Acidisphaera rubrifaciens HS AP3. It holds 100 reactions and 44 genes.
The model file names no subsystems; reactions are grouped by the subsystem or pathway that their identifiers have in BiGG, VMH, KEGG or MetaCyc, so a group may be only a fragment of its pathway.

reaction | equation | compartment | EC | gene rule | PMID
3OAR40: 3-oxoacyl-[acyl-carrier-protein] reductase (n-C4:0) | Acetoacetyl-ACP + H+ + Nicotinamide adenine dinucleotide phosphate - reduced ⇌ (3R)-3-Hydroxyacyl-[acyl-carrier protein] + Nicotinamide adenine dinucleotide phosphate | cytosol | 1.1.1.100 | WP_048860041.1 or WP_048862022.1 or WP_084623905.1 or WP_084623968.1 | -
3HAD40: 3-hydroxyacyl-[acyl-carrier-protein] dehydratase (n-C4:0) | (3R)-3-Hydroxyacyl-[acyl-carrier protein] → But-2-enoyl-[acyl-carrier protein] + H2O | cytosol | 4.2.1.58 | WP_048861970.1 or WP_048863221.1 | -
EAR40x: Enoyl-[acyl-carrier-protein] reductase (NADH) (n-C4:0) | But-2-enoyl-[acyl-carrier protein] + H+ + Nicotinamide adenine dinucleotide - reduced → Butyryl-ACP (n-C4:0ACP) + Nicotinamide adenine dinucleotide | cytosol | 2.3.1.- | WP_048860387.1 or WP_048860568.1 | -
3OAS60: 3-oxoacyl-[acyl-carrier-protein] synthase (n-C6:0) | Butyryl-ACP (n-C4:0ACP) + H+ + Malonyl-[acyl-carrier protein] → 3-Oxohexanoyl-[acyl-carrier protein] + Acyl carrier protein + CO2 | cytosol | 2.3.1.86 | WP_048859636.1 or WP_048861067.1 or WP_084623966.1 | -
3OAR60: 3-oxoacyl-[acyl-carrier-protein] reductase (n-C6:0) | 3-Oxohexanoyl-[acyl-carrier protein] + H+ + Nicotinamide adenine dinucleotide phosphate - reduced ⇌ (R)-3-Hydroxyhexanoyl-[acyl-carrier protein] + Nicotinamide adenine dinucleotide phosphate | cytosol | 2.3.1.86 | WP_048860041.1 or WP_048862022.1 or WP_084623905.1 or WP_084623968.1 | -
3HAD60: 3-hydroxyacyl-[acyl-carrier-protein] dehydratase (n-C6:0) | (R)-3-Hydroxyhexanoyl-[acyl-carrier protein] → H2O + Trans-Hex-2-enoyl-[acyl-carrier protein] | cytosol | 4.2.1.59 | WP_048861970.1 or WP_048863221.1 | -
EAR60x: Enoyl-[acyl-carrier-protein] reductase (NADH) (n-C6:0) | H+ + Nicotinamide adenine dinucleotide - reduced + Trans-Hex-2-enoyl-[acyl-carrier protein] → Hexanoyl-ACP (n-C6:0ACP) + Nicotinamide adenine dinucleotide | cytosol | 2.3.1.- | WP_048860387.1 or WP_048860568.1 | -
3OAS80: 3-oxoacyl-[acyl-carrier-protein] synthase (n-C8:0) | H+ + Hexanoyl-ACP (n-C6:0ACP) + Malonyl-[acyl-carrier protein] → 3-Oxooctanoyl-[acyl-carrier protein] + Acyl carrier protein + CO2 | cytosol | 2.3.1.86 | WP_048859636.1 or WP_048861067.1 or WP_084623966.1 | -
3OAR80: 3-oxoacyl-[acyl-carrier-protein] reductase (n-C8:0) | 3-Oxooctanoyl-[acyl-carrier protein] + H+ + Nicotinamide adenine dinucleotide phosphate - reduced ⇌ (R)-3-Hydroxyoctanoyl-[acyl-carrier protein] + Nicotinamide adenine dinucleotide phosphate | cytosol | 2.3.1.86 | WP_048860041.1 or WP_048862022.1 or WP_084623905.1 or WP_084623968.1 | -
3HAD80: 3-hydroxyacyl-[acyl-carrier-protein] dehydratase (n-C8:0) | (R)-3-Hydroxyoctanoyl-[acyl-carrier protein] → H2O + Trans-Oct-2-enoyl-[acyl-carrier protein] | cytosol | 4.2.1.59 | WP_048861970.1 or WP_048863221.1 | -
EAR80x: Enoyl-[acyl-carrier-protein] reductase (NADH) (n-C8:0) | H+ + Nicotinamide adenine dinucleotide - reduced + Trans-Oct-2-enoyl-[acyl-carrier protein] → Nicotinamide adenine dinucleotide + Octanoyl-ACP (n-C8:0ACP) | cytosol | 2.3.1.- | WP_048860387.1 or WP_048860568.1 | -
3OAS100: 3-oxoacyl-[acyl-carrier-protein] synthase (n-C10:0) | H+ + Malonyl-[acyl-carrier protein] + Octanoyl-ACP (n-C8:0ACP) → 3-Oxodecanoyl-[acyl-carrier protein] + Acyl carrier protein + CO2 | cytosol | 2.3.1.86 | WP_048859636.1 or WP_048861067.1 or WP_084623966.1 | -
3OAR100: 3-oxoacyl-[acyl-carrier-protein] reductase (n-C10:0) | 3-Oxodecanoyl-[acyl-carrier protein] + H+ + Nicotinamide adenine dinucleotide phosphate - reduced ⇌ (R)-3-Hydroxydecanoyl-[acyl-carrier protein] + Nicotinamide adenine dinucleotide phosphate | cytosol | 2.3.1.86 | WP_048860041.1 or WP_048862022.1 or WP_084623905.1 or WP_084623968.1 | -
3HAD100: 3-hydroxyacyl-[acyl-carrier-protein] dehydratase (n-C10:0) | (R)-3-Hydroxydecanoyl-[acyl-carrier protein] → H2O + Trans-Dec-2-enoyl-[acyl-carrier protein] | cytosol | 4.2.1.59 | WP_048861970.1 or WP_048863221.1 | -
EAR100x: Enoyl-[acyl-carrier-protein] reductase (NADH) (n-C10:0) | H+ + Nicotinamide adenine dinucleotide - reduced + Trans-Dec-2-enoyl-[acyl-carrier protein] → Decanoyl-ACP (n-C10:0ACP) + Nicotinamide adenine dinucleotide | cytosol | 2.3.1.- | WP_048860387.1 or WP_048860568.1 | -
3OAS120: 3-oxoacyl-[acyl-carrier-protein] synthase (n-C12:0) | Decanoyl-ACP (n-C10:0ACP) + H+ + Malonyl-[acyl-carrier protein] → 3-Oxododecanoyl-[acyl-carrier protein] + Acyl carrier protein + CO2 | cytosol | 2.3.1.86 | WP_048859636.1 or WP_048861067.1 or WP_084623966.1 | -
3OAR120: 3-oxoacyl-[acyl-carrier-protein] reductase (n-C12:0) | 3-Oxododecanoyl-[acyl-carrier protein] + H+ + Nicotinamide adenine dinucleotide phosphate - reduced ⇌ (R)-3-Hydroxydodecanoyl-[acyl-carrier protein] + Nicotinamide adenine dinucleotide phosphate | cytosol | 2.3.1.86 | WP_048860041.1 or WP_048862022.1 or WP_084623905.1 or WP_084623968.1 | -
3HAD120: 3-hydroxyacyl-[acyl-carrier-protein] dehydratase (n-C12:0) | (R)-3-Hydroxydodecanoyl-[acyl-carrier protein] → H2O + Trans-Dodec-2-enoyl-[acyl-carrier protein] | cytosol | 4.2.1.59 | WP_048861970.1 or WP_048863221.1 | -
EAR120x: Enoyl-[acyl-carrier-protein] reductase (NADH) (n-C12:0) | H+ + Nicotinamide adenine dinucleotide - reduced + Trans-Dodec-2-enoyl-[acyl-carrier protein] → Dodecanoyl-ACP (n-C12:0ACP) + Nicotinamide adenine dinucleotide | cytosol | 2.3.1.- | WP_048860387.1 or WP_048860568.1 | -
3OAS140: 3-oxoacyl-[acyl-carrier-protein] synthase (n-C14:0) | Dodecanoyl-ACP (n-C12:0ACP) + H+ + Malonyl-[acyl-carrier protein] → 3-Oxotetradecanoyl-[acyl-carrier protein] + Acyl carrier protein + CO2 | cytosol | 2.3.1.86 | WP_048859636.1 or WP_048861067.1 or WP_084623966.1 | -
3OAR140: 3-oxoacyl-[acyl-carrier-protein] reductase (n-C14:0) | 3-Oxotetradecanoyl-[acyl-carrier protein] + H+ + Nicotinamide adenine dinucleotide phosphate - reduced ⇌ (R)-3-Hydroxytetradecanoyl-[acyl-carrier protein] + Nicotinamide adenine dinucleotide phosphate | cytosol | 2.3.1.86 | WP_048860041.1 or WP_048862022.1 or WP_084623905.1 or WP_084623968.1 | -
3HAD140: 3-hydroxyacyl-[acyl-carrier-protein] dehydratase (n-C14:0) | (R)-3-Hydroxytetradecanoyl-[acyl-carrier protein] → H2O + Trans-Tetradec-2-enoyl-[acyl-carrier protein] | cytosol | 4.2.1.59 | WP_048861970.1 or WP_048863221.1 | -
EAR140x: Enoyl-[acyl-carrier-protein] reductase (NADH) (n-C14:0) | H+ + Nicotinamide adenine dinucleotide - reduced + Trans-Tetradec-2-enoyl-[acyl-carrier protein] → Myristoyl-ACP (n-C14:0ACP) + Nicotinamide adenine dinucleotide | cytosol | 2.3.1.- | WP_048860387.1 or WP_048860568.1 | -
3OAS160: 3-oxoacyl-[acyl-carrier-protein] synthase (n-C16:0) | H+ + Malonyl-[acyl-carrier protein] + Myristoyl-ACP (n-C14:0ACP) → 3-Oxohexadecanoyl-[acyl-carrier protein] + Acyl carrier protein + CO2 | cytosol | 2.3.1.86 | WP_048859636.1 or WP_048861067.1 or WP_084623966.1 | -
3OAR160: 3-oxoacyl-[acyl-carrier-protein] reductase (n-C16:0) | 3-Oxohexadecanoyl-[acyl-carrier protein] + H+ + Nicotinamide adenine dinucleotide phosphate - reduced ⇌ R-3-hydroxypalmitoyl-[acyl-carrier protein] + Nicotinamide adenine dinucleotide phosphate | cytosol | 2.3.1.86 | WP_048860041.1 or WP_048862022.1 or WP_084623905.1 or WP_084623968.1 | -
3HAD160: 3-hydroxyacyl-[acyl-carrier-protein] dehydratase (n-C16:0) | R-3-hydroxypalmitoyl-[acyl-carrier protein] → H2O + Trans-Hexadec-2-enoyl-[acyl-carrier protein] | cytosol | 4.2.1.59 | WP_048861970.1 or WP_048863221.1 | -
EAR160x: Enoyl-[acyl-carrier-protein] reductase (NADH) (n-C16:0) | H+ + Nicotinamide adenine dinucleotide - reduced + Trans-Hexadec-2-enoyl-[acyl-carrier protein] → Nicotinamide adenine dinucleotide + Palmitoyl-ACP (n-C16:0ACP) | cytosol | 1.3.1.9 | WP_048860387.1 or WP_048860568.1 | -
3OAS180: 3-oxoacyl-[acyl-carrier-protein] synthase (n-C18:0) | H+ + Malonyl-[acyl-carrier protein] + Palmitoyl-ACP (n-C16:0ACP) → 3-Oxooctadecanoyl-[acyl-carrier protein] + Acyl carrier protein + CO2 | cytosol | 2.3.1.41 | WP_048859636.1 or WP_048861067.1 or WP_084623966.1 | -
3OAR180: 3-oxoacyl-[acyl-carrier-protein] reductase (n-C18:0) | 3-Oxooctadecanoyl-[acyl-carrier protein] + H+ + Nicotinamide adenine dinucleotide phosphate - reduced ⇌ (R)-3-Hydroxyoctadecanoyl-[acyl-carrier protein] + Nicotinamide adenine dinucleotide phosphate | cytosol | 1.1.1.100 | WP_048860041.1 or WP_048862022.1 or WP_084623905.1 or WP_084623968.1 | -
3HAD180: 3-hydroxyacyl-[acyl-carrier-protein] dehydratase (n-C18:0) | (R)-3-Hydroxyoctadecanoyl-[acyl-carrier protein] → H2O + Trans-octadec-2-enoyl-[acyl-carrier protein] | cytosol | 4.2.1.61 | WP_048861970.1 or WP_048863221.1 | -
EAR180x: Enoyl-[acyl-carrier-protein] reductase (NADH) (n-C18:0) | H+ + Nicotinamide adenine dinucleotide - reduced + Trans-octadec-2-enoyl-[acyl-carrier protein] → Nicotinamide adenine dinucleotide + Octadecanoyl-ACP (n-C18:0ACP) | cytosol | 1.3.1.9 | WP_048860387.1 or WP_048860568.1 | -
EAR180y: Enoyl-[acyl-carrier-protein] reductase (NADPH) (n-C18:0) | H+ + Nicotinamide adenine dinucleotide phosphate - reduced + Trans-octadec-2-enoyl-[acyl-carrier protein] → Nicotinamide adenine dinucleotide phosphate + Octadecanoyl-ACP (n-C18:0ACP) | cytosol | 1.3.1.10 | WP_048860387.1 or WP_048860568.1 | -
AACPS2: Acyl-[acyl-carrier-protein] synthetase  (n-C14:1) | Acyl carrier protein + ATP + Tetradecenoate (n-C14:1) → AMP + Diphosphate + Cis-tetradec-7-enoyl-[acyl-carrier protein] (n-C14:1) | cytosol | 6.2.1.20 | - | -
3OAS161: 3-oxoacyl-[acyl-carrier-protein] synthase (n-C16:1) | H+ + Malonyl-[acyl-carrier protein] + Cis-tetradec-7-enoyl-[acyl-carrier protein] (n-C14:1) → 3-oxo-cis-palm-9-eoyl-[acyl-carrier protein] + Acyl carrier protein + CO2 | cytosol | 2.3.1.41 | WP_048859636.1 or WP_048861067.1 or WP_084623966.1 | -
3OAR161: 3-oxoacyl-[acyl-carrier-protein] reductase (n-C16:1) | 3-oxo-cis-palm-9-eoyl-[acyl-carrier protein] + H+ + Nicotinamide adenine dinucleotide phosphate - reduced → (R)-3-hydroxy-cis-palm-9-eoyl-[acyl-carrier protein] + Nicotinamide adenine dinucleotide phosphate | cytosol | 1.1.1.100 | WP_048860041.1 or WP_048862022.1 or WP_084623905.1 or WP_084623968.1 | -
3HAD161: 3-hydroxyacyl-[acyl-carrier-protein] dehydratase (n-C16:1) | (R)-3-hydroxy-cis-palm-9-eoyl-[acyl-carrier protein] → H2O + Trans-3-cis-9-palmitoleoyl-[acyl-carrier protein] | cytosol | 4.2.1.61 | WP_048861970.1 or WP_048863221.1 | -
EAR161x: Enoyl-[acyl-carrier-protein] reductase (NADH) (n-C16:1) | H+ + Nicotinamide adenine dinucleotide - reduced + Trans-3-cis-9-palmitoleoyl-[acyl-carrier protein] → Cis-hexadec-9-enoyl-[acyl-carrier protein] (n-C16:1) + Nicotinamide adenine dinucleotide | cytosol | 1.3.1.9 | WP_048860387.1 or WP_048860568.1 | -
3OAS181: 3-oxoacyl-[acyl-carrier-protein] synthase (n-C18:1) | H+ + Cis-hexadec-9-enoyl-[acyl-carrier protein] (n-C16:1) + Malonyl-[acyl-carrier protein] → 3-oxo-cis-vacc-11-enoyl-[acyl-carrier protein] + Acyl carrier protein + CO2 | cytosol | 2.3.1.179 | WP_048859636.1 or WP_048861067.1 or WP_084623966.1 | -
3OAR181: 3-oxoacyl-[acyl-carrier-protein] reductase (n-C18:1) | 3-oxo-cis-vacc-11-enoyl-[acyl-carrier protein] + H+ + Nicotinamide adenine dinucleotide phosphate - reduced → (R)-3-hydroxy-cis-vacc-11-enoyl-[acyl-carrier protein] + Nicotinamide adenine dinucleotide phosphate | cytosol | 1.1.1.100 | WP_048860041.1 or WP_048862022.1 or WP_084623905.1 or WP_084623968.1 | -
3HAD181: 3-hydroxyacyl-[acyl-carrier-protein] dehydratase (n-C18:1) | (R)-3-hydroxy-cis-vacc-11-enoyl-[acyl-carrier protein] → H2O + Trans-3-cis-11-vacceoyl-[acyl-carrier protein] | cytosol | 4.2.1.61 | WP_048861970.1 or WP_048863221.1 | -
EAR181x: Enoyl-[acyl-carrier-protein] reductase (NADH) (n-C18:1) | H+ + Nicotinamide adenine dinucleotide - reduced + Trans-3-cis-11-vacceoyl-[acyl-carrier protein] → Nicotinamide adenine dinucleotide + Cis-octadec-11-enoyl-[acyl-carrier protein] (n-C18:1) | cytosol | 1.3.1.9 | WP_048860387.1 or WP_048860568.1 | -
EAR181y: Enoyl-[acyl-carrier-protein] reductase (NADPH) (n-C18:1) | H+ + Nicotinamide adenine dinucleotide phosphate - reduced + Trans-3-cis-11-vacceoyl-[acyl-carrier protein] → Nicotinamide adenine dinucleotide phosphate + Cis-octadec-11-enoyl-[acyl-carrier protein] (n-C18:1) | cytosol | 1.3.1.10 | WP_048860387.1 or WP_048860568.1 | -
AACPS7: Acyl-[acyl-carrier-protein] synthetase  (n-C12:0) | Acyl carrier protein + ATP + Dodecanoate (n-C12:0) → AMP + Dodecanoyl-ACP (n-C12:0ACP) + Diphosphate | cytosol | 6.2.1. | - | -
EAR161y: Enoyl-[acyl-carrier-protein] reductase (NADPH) (n-C16:1) | H+ + Nicotinamide adenine dinucleotide phosphate - reduced + Trans-3-cis-9-palmitoleoyl-[acyl-carrier protein] → Cis-hexadec-9-enoyl-[acyl-carrier protein] (n-C16:1) + Nicotinamide adenine dinucleotide phosphate | cytosol | 1.3.1.10 | WP_048860387.1 or WP_048860568.1 | -
EAR160y: Enoyl-[acyl-carrier-protein] reductase (NADPH) (n-C16:0) | H+ + Nicotinamide adenine dinucleotide phosphate - reduced + Trans-Hexadec-2-enoyl-[acyl-carrier protein] → Nicotinamide adenine dinucleotide phosphate + Palmitoyl-ACP (n-C16:0ACP) | cytosol | 1.3.1.10 | WP_048860387.1 or WP_048860568.1 | -
EAR140y: Enoyl-[acyl-carrier-protein] reductase (NADPH) (n-C14:0) | H+ + Nicotinamide adenine dinucleotide phosphate - reduced + Trans-Tetradec-2-enoyl-[acyl-carrier protein] → Myristoyl-ACP (n-C14:0ACP) + Nicotinamide adenine dinucleotide phosphate | cytosol | 2.3.1.86 | WP_048860387.1 or WP_048860568.1 | -
EAR120y: Enoyl-[acyl-carrier-protein] reductase (NADPH) (n-C12:0) | H+ + Nicotinamide adenine dinucleotide phosphate - reduced + Trans-Dodec-2-enoyl-[acyl-carrier protein] → Dodecanoyl-ACP (n-C12:0ACP) + Nicotinamide adenine dinucleotide phosphate | cytosol | 2.3.1.86 | WP_048860387.1 or WP_048860568.1 | -
EAR100y: Enoyl-[acyl-carrier-protein] reductase (NADPH) (n-C10:0) | H+ + Nicotinamide adenine dinucleotide phosphate - reduced + Trans-Dec-2-enoyl-[acyl-carrier protein] → Decanoyl-ACP (n-C10:0ACP) + Nicotinamide adenine dinucleotide phosphate | cytosol | 2.3.1.86 | WP_048860387.1 or WP_048860568.1 | -
T2DECAI: Trans-2-decenoyl-ACP isomerase | Trans-Dec-2-enoyl-[acyl-carrier protein] ⇌ Cis-dec-3-enoyl-[acyl-carrier protein] (n-C10:1) | cytosol | - | WP_048861970.1 | -
3OAS121: 3-oxoacyl-[acyl-carrier-protein] synthase (n-C12:1) | Cis-dec-3-enoyl-[acyl-carrier protein] (n-C10:1) + H+ + Malonyl-[acyl-carrier protein] → 3-oxo-cis-dodec-5-enoyl-[acyl-carrier protein] + Acyl carrier protein + CO2 | cytosol | 2.3.1.41 | WP_048859636.1 or WP_048861067.1 or WP_084623966.1 | -
3OAR121: 3-oxoacyl-[acyl-carrier-protein] reductase (n-C12:1) | 3-oxo-cis-dodec-5-enoyl-[acyl-carrier protein] + H+ + Nicotinamide adenine dinucleotide phosphate - reduced → (R)-3-hydroxy-cis-dodec-5-enoyl-[acyl-carrier protein] + Nicotinamide adenine dinucleotide phosphate | cytosol | 1.1.1.100 | WP_048860041.1 or WP_048862022.1 or WP_084623905.1 or WP_084623968.1 | -
3HAD121: 3-hydroxyacyl-[acyl-carrier-protein] dehydratase (n-C12:1) | (R)-3-hydroxy-cis-dodec-5-enoyl-[acyl-carrier protein] → H2O + Trans-3-cis-5-dodecenoyl-[acyl-carrier protein] | cytosol | 4.2.1.61 | WP_048861970.1 or WP_048863221.1 | -
EAR121x: Enoyl-[acyl-carrier-protein] reductase (NADH) (n-C12:1) | H+ + Nicotinamide adenine dinucleotide - reduced + Trans-3-cis-5-dodecenoyl-[acyl-carrier protein] → Cis-dodec-5-enoyl-[acyl-carrier protein] (n-C12:1) + Nicotinamide adenine dinucleotide | cytosol | 1.3.1.9 | WP_048860387.1 or WP_048860568.1 | -
3OAS141: 3-oxoacyl-[acyl-carrier-protein] synthase (n-C14:1) | Cis-dodec-5-enoyl-[acyl-carrier protein] (n-C12:1) + H+ + Malonyl-[acyl-carrier protein] → 3-oxo-cis-myristol-7-eoyl-[acyl-carrier protein] + Acyl carrier protein + CO2 | cytosol | 2.3.1.41 | WP_048859636.1 or WP_048861067.1 or WP_084623966.1 | -
3OAR141: 3-oxoacyl-[acyl-carrier-protein] reductase (n-C14:1) | 3-oxo-cis-myristol-7-eoyl-[acyl-carrier protein] + H+ + Nicotinamide adenine dinucleotide phosphate - reduced → (R)-3-hydroxy-cis-myristol-7-eoyl-[acyl-carrier protein] + Nicotinamide adenine dinucleotide phosphate | cytosol | 1.1.1.100 | WP_048860041.1 or WP_048862022.1 or WP_084623905.1 or WP_084623968.1 | -
3HAD141: 3-hydroxyacyl-[acyl-carrier-protein] dehydratase (n-C14:1) | (R)-3-hydroxy-cis-myristol-7-eoyl-[acyl-carrier protein] → H2O + Trans-3-cis-7-myristoleoyl-[acyl-carrier protein] | cytosol | 4.2.1.61 | WP_048861970.1 or WP_048863221.1 | -
EAR141x: Enoyl-[acyl-carrier-protein] reductase (NADH) (n-C14:1) | H+ + Nicotinamide adenine dinucleotide - reduced + Trans-3-cis-7-myristoleoyl-[acyl-carrier protein] → Nicotinamide adenine dinucleotide + Cis-tetradec-7-enoyl-[acyl-carrier protein] (n-C14:1) | cytosol | 1.3.1.9 | WP_048860387.1 or WP_048860568.1 | -
EAR141y: Enoyl-[acyl-carrier-protein] reductase (NADPH) (n-C14:1) | H+ + Nicotinamide adenine dinucleotide phosphate - reduced + Trans-3-cis-7-myristoleoyl-[acyl-carrier protein] → Nicotinamide adenine dinucleotide phosphate + Cis-tetradec-7-enoyl-[acyl-carrier protein] (n-C14:1) | cytosol | 1.3.1.10 | WP_048860387.1 or WP_048860568.1 | -
EAR121y: Enoyl-[acyl-carrier-protein] reductase (NADPH) (n-C12:1) | H+ + Nicotinamide adenine dinucleotide phosphate - reduced + Trans-3-cis-5-dodecenoyl-[acyl-carrier protein] → Cis-dodec-5-enoyl-[acyl-carrier protein] (n-C12:1) + Nicotinamide adenine dinucleotide phosphate | cytosol | 1.3.1.10 | WP_048860387.1 or WP_048860568.1 | -
EAR80y: Enoyl-[acyl-carrier-protein] reductase (NADPH) (n-C8:0) | H+ + Nicotinamide adenine dinucleotide phosphate - reduced + Trans-Oct-2-enoyl-[acyl-carrier protein] → Nicotinamide adenine dinucleotide phosphate + Octanoyl-ACP (n-C8:0ACP) | cytosol | 2.3.1.86 | WP_048860387.1 or WP_048860568.1 | -
EAR60y: Enoyl-[acyl-carrier-protein] reductase (NADPH) (n-C6:0) | H+ + Nicotinamide adenine dinucleotide phosphate - reduced + Trans-Hex-2-enoyl-[acyl-carrier protein] → Hexanoyl-ACP (n-C6:0ACP) + Nicotinamide adenine dinucleotide phosphate | cytosol | 2.3.1.86 | WP_048860387.1 or WP_048860568.1 | -
EAR40y: Enoyl-[acyl-carrier-protein] reductase (NADPH) (n-C4:0) | But-2-enoyl-[acyl-carrier protein] + H+ + Nicotinamide adenine dinucleotide phosphate - reduced → Butyryl-ACP (n-C4:0ACP) + Nicotinamide adenine dinucleotide phosphate | cytosol | 2.3.1.86 | WP_048860387.1 or WP_048860568.1 | -
ALAALAr: D-alanine-D-alanine ligase (reversible) | 2 D-Alanine + ATP ⇌ ADP + D-Alanyl-D-alanine + H+ + Phosphate | cytosol | 6.3.2.4 | WP_048859975.1 | -
UGMDDS: UDP-N-acetylmuramoyl-L-alanyl-D-glutamyl-meso-2,6-diaminopimeloyl-D-alanyl-D-alanine synthetase | D-Alanyl-D-alanine + ATP + UDP-N-acetylmuramoyl-L-alanyl-D-gamma-glutamyl-meso-2,6-diaminopimelate → ADP + H+ + Phosphate + UDP-N-acetylmuramoyl-L-alanyl-D-glutamyl-meso-2,6-diaminopimeloyl-D-alanyl-D-alanine | cytosol | 6.3.2.10 | WP_052945309.1 | -
PAPPT3: Phospho-N-acetylmuramoyl-pentapeptide-transferase (meso-2,6-diaminopimelate) | Undecaprenyl phosphate + UDP-N-acetylmuramoyl-L-alanyl-D-glutamyl-meso-2,6-diaminopimeloyl-D-alanyl-D-alanine → Undecaprenyl-diphospho-N-acetylmuramoyl-L-alanyl-D-glutamyl-meso-2,6-diaminopimeloyl-D-alanyl-D-alanine + UMP | cytosol | 2.7.8.13 | WP_048863098.1 | -
UAGPT3: UDP-N-acetylglucosamine-N-acetylmuramyl-(pentapeptide)pyrophosphoryl-undecaprenol N-acetylglucosamine transferase | UDP-N-acetyl-D-glucosamine + Undecaprenyl-diphospho-N-acetylmuramoyl-L-alanyl-D-glutamyl-meso-2,6-diaminopimeloyl-D-alanyl-D-alanine → H+ + Undecaprenyl-diphospho-N-acetylmuramoyl-(N-acetylglucosamine)-L-ala-D-glu-meso-2,6-diaminopimeloyl-D-ala-D-ala + UDP | cytosol | 2.4.1.227 | WP_048859977.1 | -
FACOAL100t2pp: Fatty-acid-CoA ligase (decanoate transport via vectoral Co-A coupling) | ATP [cytosol] + Coenzyme A [cytosol] + Decanoate (n-C10:0) [periplasm] + H+ [periplasm] → AMP [cytosol] + Decanoyl-CoA (n-C10:0CoA) [cytosol] + H+ [cytosol] + Diphosphate [cytosol] | several | - | WP_048860216.1 or WP_048860324.1 or WP_048861079.1 or WP_048862092.1 or WP_048862784.1 or WP_048862950.1 or WP_048863127.1 or WP_084623120.1 or WP_084623590.1 | -
FACOAL120t2pp: Fatty-acid-CoA ligase (dodecanoate transport via vectoral Co-A coupling) | ATP [cytosol] + Coenzyme A [cytosol] + Dodecanoate (n-C12:0) [periplasm] + H+ [periplasm] → AMP [cytosol] + Dodecanoyl-CoA (n-C12:0CoA) [cytosol] + H+ [cytosol] + Diphosphate [cytosol] | several | - | WP_048860216.1 or WP_048860324.1 or WP_048861079.1 or WP_048862092.1 or WP_048862784.1 or WP_048862950.1 or WP_048863127.1 or WP_084623120.1 or WP_084623590.1 | -
FACOAL140t2pp: Fatty-acid-CoA ligase (tetradecanoate transport via vectoral Co-A coupling) | ATP [cytosol] + Coenzyme A [cytosol] + H+ [periplasm] + Tetradecanoate (n-C14:0) [periplasm] → AMP [cytosol] + H+ [cytosol] + Diphosphate [cytosol] + Tetradecanoyl-CoA (n-C14:0CoA) [cytosol] | several | - | WP_048860216.1 or WP_048860324.1 or WP_048861079.1 or WP_048862092.1 or WP_048862784.1 or WP_048862950.1 or WP_048863127.1 or WP_084623120.1 or WP_084623590.1 | -
FACOAL141t2pp: Fatty-acid-CoA ligase (tetradecenoate transport via vectoral Co-A coupling) | ATP [cytosol] + Coenzyme A [cytosol] + H+ [periplasm] + Tetradecenoate (n-C14:1) [periplasm] → AMP [cytosol] + H+ [cytosol] + Diphosphate [cytosol] + Tetradecenoyl-CoA (n-C14:1CoA) [cytosol] | several | - | WP_048860216.1 or WP_048860324.1 or WP_048861079.1 or WP_048862784.1 or WP_048862950.1 or WP_048863127.1 or WP_084623120.1 or WP_084623590.1 | -
FACOAL160t2pp: Fatty-acid-CoA ligase (hexadecanoate transport via vectoral Co-A coupling) | ATP [cytosol] + Coenzyme A [cytosol] + H+ [periplasm] + Hexadecanoate (n-C16:0) [periplasm] → AMP [cytosol] + H+ [cytosol] + Palmitoyl-CoA (n-C16:0CoA) [cytosol] + Diphosphate [cytosol] | several | - | WP_048860216.1 or WP_048860324.1 or WP_048861079.1 or WP_048862092.1 or WP_048862784.1 or WP_048862950.1 or WP_048863127.1 or WP_084623120.1 or WP_084623590.1 | -
FACOAL161t2pp: Fatty-acid-CoA ligase (hexadecenoate transport via vectoral Co-A coupling) | ATP [cytosol] + Coenzyme A [cytosol] + H+ [periplasm] + Hexadecenoate (n-C16:1) [periplasm] → AMP [cytosol] + H+ [cytosol] + Hexadecenoyl-CoA (n-C16:1CoA) [cytosol] + Diphosphate [cytosol] | several | - | WP_048860216.1 or WP_048860324.1 or WP_048861079.1 or WP_048862784.1 or WP_048862950.1 or WP_048863127.1 or WP_084623120.1 or WP_084623590.1 | -
FACOAL180t2pp: Fatty-acid-CoA ligase (octadecanoate transport via vectoral Co-A coupling) | ATP [cytosol] + Coenzyme A [cytosol] + H+ [periplasm] + Octadecanoate (n-C18:0) [periplasm] → AMP [cytosol] + H+ [cytosol] + Diphosphate [cytosol] + Stearoyl-CoA (n-C18:0CoA) [cytosol] | several | - | WP_048860216.1 or WP_048860324.1 or WP_048861079.1 or WP_048862784.1 or WP_048862950.1 or WP_048863127.1 or WP_084623120.1 or WP_084623590.1 | -
FACOAL181t2pp: Fatty-acid-CoA ligase (octadecenoate transport via vectoral Co-A coupling) | ATP [cytosol] + Coenzyme A [cytosol] + H+ [periplasm] + Octadecenoate (n-C18:1) [periplasm] → AMP [cytosol] + H+ [cytosol] + Octadecenoyl-CoA (n-C18:1CoA) [cytosol] + Diphosphate [cytosol] | several | - | WP_048860216.1 or WP_048860324.1 or WP_048861079.1 or WP_048862784.1 or WP_048862950.1 or WP_048863127.1 or WP_084623120.1 or WP_084623590.1 | -
FACOAL60t2pp: Fatty-acid-CoA ligase (hexanoate transport via vectoral Co-A coupling) | ATP [cytosol] + Coenzyme A [cytosol] + H+ [periplasm] + Hexanoate (n-C6:0) [periplasm] → AMP [cytosol] + H+ [cytosol] + Hexanoyl-CoA (n-C6:0CoA) [cytosol] + Diphosphate [cytosol] | several | - | WP_048860216.1 or WP_048860324.1 or WP_048861079.1 or WP_048862092.1 or WP_048862784.1 or WP_048862950.1 or WP_048863127.1 or WP_084623120.1 or WP_084623590.1 | -
FACOAL80t2pp: Fatty-acid-CoA ligase (octanoate transport via vectoral Co-A coupling) | ATP [cytosol] + Coenzyme A [cytosol] + H+ [periplasm] + Octanoate (n-C8:0) [periplasm] → AMP [cytosol] + H+ [cytosol] + Octanoyl-CoA (n-C8:0CoA) [cytosol] + Diphosphate [cytosol] | several | - | WP_048860216.1 or WP_048860324.1 or WP_048861079.1 or WP_048862092.1 or WP_048862784.1 or WP_048862950.1 or WP_048863127.1 or WP_084623120.1 or WP_084623590.1 | -
FACOAE80: Fatty-acid-CoA thioesterase (octanoate) | H2O + Octanoyl-CoA (n-C8:0CoA) → Coenzyme A + H+ + Octanoate (n-C8:0) | cytosol | - | - | -
G1PACT: Glucosamine-1-phosphate N-acetyltransferase | Acetyl-CoA + D-Glucosamine 1-phosphate → N-Acetyl-D-glucosamine 1-phosphate + Coenzyme A + H+ | cytosol | 2.3.1.157 | WP_048860615.1 or WP_048861689.1 | -
UAGDP: UDP-N-acetylglucosamine diphosphorylase | N-Acetyl-D-glucosamine 1-phosphate + H+ + UTP → Diphosphate + UDP-N-acetyl-D-glucosamine | cytosol | 2.7.7.23 | WP_048860615.1 or WP_048861689.1 | -
UAGCVT: UDP-N-acetylglucosamine 1-carboxyvinyltransferase | Phosphoenolpyruvate + UDP-N-acetyl-D-glucosamine → Phosphate + UDP-N-acetyl-3-O-(1-carboxyvinyl)-D-glucosamine | cytosol | 2.5.1.7 | WP_048862077.1 | -
UAPGR: UDP-N-acetylenolpyruvoylglucosamine reductase | H+ + Nicotinamide adenine dinucleotide phosphate - reduced + UDP-N-acetyl-3-O-(1-carboxyvinyl)-D-glucosamine → Nicotinamide adenine dinucleotide phosphate + UDP-N-acetylmuramate | cytosol | 1.3.1.98 | WP_048859981.1 | -
UAMAS: UDP-N-acetylmuramoyl-L-alanine synthetase | L-Alanine + ATP + UDP-N-acetylmuramate → ADP + H+ + Phosphate + UDP-N-acetylmuramoyl-L-alanine | cytosol | 6.3.2.8 | WP_048859976.1 | -
UAMAGS: UDP-N-acetylmuramoyl-L-alanyl-D-glutamate synthetase | ATP + D-Glutamate + UDP-N-acetylmuramoyl-L-alanine → ADP + H+ + Phosphate + UDP-N-acetylmuramoyl-L-alanyl-D-glutamate | cytosol | 6.3.2.9 | WP_084623150.1 | -
UAAGDS: UDP-N-acetylmuramoyl-L-alanyl-D-glutamyl-meso-2,6-diaminopimelate synthetase | Meso-2,6-Diaminoheptanedioate + ATP + UDP-N-acetylmuramoyl-L-alanyl-D-glutamate → ADP + H+ + Phosphate + UDP-N-acetylmuramoyl-L-alanyl-D-gamma-glutamyl-meso-2,6-diaminopimelate | cytosol | 6.3.2.13 | - | -
G1PCTYT: Alpha-D-glucose cytidylyltransferase | CTP + D-Glucose 1-phosphate + H+ ⇌ Diphosphate + CDP-glucose | cytosol | 2.7.7.33 | - | -
CDPGLC46DH: CDP glucose 4 6 dehydratase | CDP-glucose → H2O + CDP-4-dehydro-6-deoxy-D-glucose | cytosol | 4.2.1.45 | - | -
CDP4D6DGLCRx: CDP 4 dehydro 6 deoxyglucose reductase | H+ + Nicotinamide adenine dinucleotide - reduced + CDP-4-dehydro-6-deoxy-D-glucose → H2O + Nicotinamide adenine dinucleotide + CDP-4-dehydro-3-6-dideoxy-D-glucose | cytosol | - | - | -
CDPABEQS: CDP abequose synthase | H+ + Nicotinamide adenine dinucleotide - reduced + CDP-4-dehydro-3-6-dideoxy-D-glucose → Nicotinamide adenine dinucleotide + CDP-abequose | cytosol | - | - | -
G1PTT: Glucose-1-phosphate thymidylyltransferase | DTTP + D-Glucose 1-phosphate + H+ → DTDPglucose + Diphosphate | cytosol | 2.7.7.24 | WP_048861034.1 | -
TDPGDH: DTDPglucose 4,6-dehydratase | DTDPglucose → DTDP-4-dehydro-6-deoxy-D-glucose + H2O | cytosol | 4.2.1.46 | WP_048861033.1 | -
TDPDRE: DTDP-4-dehydrorhamnose 3,5-epimerase | DTDP-4-dehydro-6-deoxy-D-glucose → DTDP-4-dehydro-6-deoxy-L-mannose | cytosol | 5.1.3.13 | WP_048861035.1 | -
TDPDRR: DTDP-4-dehydrorhamnose reductase | DTDP-4-dehydro-6-deoxy-L-mannose + H+ + Nicotinamide adenine dinucleotide phosphate - reduced → DTDP-L-rhamnose + Nicotinamide adenine dinucleotide phosphate | cytosol | 1.1.1.133 | WP_048861036.1 | -
GALUi: UTP-glucose-1-phosphate uridylyltransferase (irreversible) | D-Glucose 1-phosphate + H+ + UTP → Diphosphate + UDPglucose | cytosol | 2.7.7.9 | WP_048860875.1 | -
UDPGD: UDPglucose 6-dehydrogenase | H2O + 2 Nicotinamide adenine dinucleotide + UDPglucose → 3 H+ + 2 Nicotinamide adenine dinucleotide - reduced + UDP-D-glucuronate | cytosol | 1.1.1.22 | WP_048859837.1 | -
GF6PTA: Glutamine-fructose-6-phosphate transaminase | D-Fructose 6-phosphate + L-Glutamine → D-Glucosamine 6-phosphate + L-Glutamate | cytosol | 2.6.1.16 | WP_048861690.1 or WP_048862552.1 | -
PGAMT: Phosphoglucosamine mutase | D-Glucosamine 1-phosphate ⇌ D-Glucosamine 6-phosphate | cytosol | 5.4.2.10 | WP_048861731.1 | -
MAN1PT2: Mannose-1-phosphate guanylyltransferase (GDP) | GDP + H+ + D-Mannose 1-phosphate → GDP-D-mannose + Phosphate | cytosol | 2.7.7.22 | WP_048861833.1 | -
MI1PP: Myo-inositol 1-phosphatase | H2O + 1D-myo-Inositol 1-phosphate → Myo-Inositol + Phosphate | cytosol | 3.1.3.25 | WP_048859675.1 or WP_048862113.1 or WP_084623330.1 | -
OACT: O-antigen Acetyl-Transferase | Acetyl-CoA + Undecaprenyl diphosphate galactose-rhamnose-mannose-abequose → Coenzyme A + Undecaprenyl diphosphate galactose-rhamnose-mannose-abequose-acetyl | cytosol | - | - | -
UDCPDP: Undecaprenyl-diphosphatase | H2O + Undecaprenyl diphosphate → H+ + Phosphate + Undecaprenyl phosphate | cytosol | - | WP_084623877.1 | -